Organism: Mus musculus (translated from human by orthology)
Evidence: text mining, prediction, high-throughput screens or automatic expansion of pathway diagrams; not curated as such by hand

Text-mined or predicted regulation:
- Kmt2a (Histone-lysine N-methyltransferase 2A) induces transcription of [this gene product] [ExTRI; PMID 21832080]
- Transcription factors without a cited paper, each regulates transcription of [this gene product]: Adnp, Atf2, Creb1, Gata1, Ikzf1, Irf1, Irf4, Mafg, Mbd4, Mef2c, Mybl2, Nfe2, Nfkb1, Nfkb2, Pdx1, Pknox1, Relb, Sox13, Sox6, Sp4, Zeb1, Zeb2 [ReMap, DoRothEA confidence D]; Cebpa, Ctcf, E2f4, Egr1, Fos, Gata3, Hnf4a, Prdm14, Spi1, Stat1, Tal1, Znf263 [PAZAR, DoRothEA confidence D]; Foxa1 [ENCODE-proximal, PAZAR, DoRothEA confidence D]; Foxa2 [ENCODE-proximal, ReMap, DoRothEA confidence D]; Nr3c1 [ENCODE-proximal]; Srf [HOCOMOCO, JASPAR, ReMap, DoRothEA confidence C]

Target: Ell2
Identifier: Q3UKU1
Protein name: RNA polymerase II elongation factor ELL2